Organism: Aspergillus coremiiformis. Proteins placed by automatic annotation (unreviewed entries).

Sub-pathway: S-adenosyl-L-methionine from L-methionine
Step 1 of 1: methionine adenosyltransferase (EC 2.5.1.6). Genes: BDV28DRAFT_143360 (A0A5N6YXT6)
  L-methionine + ATP + H2O = S-adenosyl-L-methionine + phosphate + diphosphate [RHEA:21080]

Not placed at a step:
Other members. Genes: BDV28DRAFT_139088 (A0A5N6YYL7)

Pathway: S-adenosyl-L-methionine biosynthesis (amino-acid biosynthesis) in Aspergillus coremiiformis.
